Organism: Streptomyces kanamyceticus. Proteins placed by automatic annotation (unreviewed entries).

Sub-pathway: spermidine from putrescine
Step 1 of 1: spermidine synthase (EC 2.5.1.16). Genes: speE (CP970_20390, A0A5J6GEJ1)
  S-adenosyl 3-(methylsulfanyl)propylamine + putrescine = S-methyl-5'-thioadenosine + spermidine + H(+) [RHEA:12721]

Pathway: spermidine biosynthesis (amine and polyamine biosynthesis) in Streptomyces kanamyceticus.
